Organism: Streptomyces turgidiscabies Car8. Proteins placed by automatic annotation (unreviewed entries).

Sub-pathway: (S)-malate from isocitrate
Step 2 of 2: malate synthase (EC 2.3.3.9). Genes: aceB (STRTUCAR8_08734, L7FIN5)
  glyoxylate + acetyl-CoA + H2O = (S)-malate + CoA + H(+) [RHEA:18181]

Pathway: glyoxylate cycle (carbohydrate metabolism) in Streptomyces turgidiscabies Car8.
